A KEGG organism pathway
Organism: Drosophila mojavensis (Eukaryotes > Animals > Insects > Diptera)
Genes are placed on KEGG's reference pathway by orthology. The organism may not use every step.

Interactions and regulation (reference wiring, genes placed by orthology):
Key: -> activation, -| inhibition, => induced expression, =| repressed expression, --- binding, -+- dissociation, ..> indirect effect, -/- lost interaction, ... state change.
the complex of Dmoj_GI23836 [IGF1R] + Dmoj_GI12279 [INS] group (Dmoj_GI12279 [INS], Dmoj_GI12280 [INS], Dmoj_GI12281 [INS], Dmoj_GI13033 [INS], Dmoj_GI13035 [INS]) -> Dmoj_GI22599 [KRAS]/Dmoj_GI16572 [RRAS2] (indirect effect)
Dmoj_GI22599 [KRAS]/Dmoj_GI16572 [RRAS2] -> Dmoj_GI16753 [PDPK1] (indirect effect)
Dmoj_GI16753 [PDPK1] -> Dmoj_GI22655 [AKT] (phosphorylation)
Dmoj_GI22655 [AKT] -| Dmoj_GI24168 [TSC1] (phosphorylation)
Dmoj_GI24168 [TSC1] -| Dmoj_GI24491 [RHEB]
Dmoj_GI24491 [RHEB] -> the complex of Dmoj_GI18090 [MTOR] + Dmoj_GI15823 [MLST8]
the complex of Dmoj_GI18090 [MTOR] + Dmoj_GI15823 [MLST8] -> Dmoj_GI17214 [IGBP1]; Dmoj_GI12040 [RPS6KB]
the complex of Dmoj_GI18090 [MTOR] + Dmoj_GI15823 [MLST8] -| Dmoj_GI13651 [ULK2]; Dmoj_GI24887 [ATG13] (phosphorylation)
Dmoj_GI17214 [IGBP1] -> Dmoj_GI14963 [PPP2C]
Dmoj_GI14963 [PPP2C] -| Dmoj_GI13651 [ULK2] (dephosphorylation)
Dmoj_GI13651 [ULK2] -> Dmoj_GI24887 [ATG13] (phosphorylation)
Dmoj_GI13651 [ULK2] --- Dmoj_GI14230 [ATG101]
Dmoj_GI24887 [ATG13] -> Dmoj_GI19856 [ATG9]
Dmoj_GI24887 [ATG13] --- Dmoj_GI14230 [ATG101]
Dmoj_GI22170 [PIK3CA_B_D]/Dmoj_GI17038 [PIK3R1_2_3] -> Phosphatidylinositol-3,4,5-trisphosphate (phosphorylation)
Phosphatidylinositol-3,4,5-trisphosphate -> Dmoj_GI16753 [PDPK1]
Dmoj_GI18266 [PTEN] -| Phosphatidylinositol-3,4,5-trisphosphate (dephosphorylation)
Dmoj_GI15238 [MAP2K1] -> Dmoj_GI18259 [ERK] (phosphorylation)
Dmoj_GI18259 [ERK] -> Dmoj_GI24168 [TSC1] (phosphorylation)
Dmoj_GI16205 [RAB39B] --- GDP
Dmoj_GI16205 [RAB39B] --- GTP
the complex of Dmoj_GI24512 [RRAGA_B] + Dmoj_GI20265 [RRAGC_D] -> the complex of Dmoj_GI18090 [MTOR] + Dmoj_GI15823 [MLST8]
Dmoj_GI15823 [MLST8] --- Dmoj_GI18090 [MTOR]
Dmoj_GI10636 [PKA]/Dmoj_GI17571 [PKA] -| Dmoj_GI16329 [PRKAA]; Dmoj_GI13651 [ULK2]; Dmoj_GI24887 [ATG13] (phosphorylation)
Dmoj_GI16329 [PRKAA] -> Dmoj_GI24168 [TSC1] (phosphorylation)
1-Phosphatidyl-1D-myo-inositol 3-phosphate -> Dmoj_GI22579 [WDR45]

Genes:
Dmoj_GI12279: uncharacterized protein [K04526]
Dmoj_GI12280: uncharacterized protein [K04526]
Dmoj_GI12281: uncharacterized protein [K04526]
Dmoj_GI13033: uncharacterized protein [K04526]
Dmoj_GI13035: uncharacterized protein [K04526]
Dmoj_GI23836: uncharacterized protein [K05087; EC 2.7.10.1]
Dmoj_GI10661: uncharacterized protein, isoform
Dmoj_GI22170: uncharacterized protein, isoform [K00922; EC 2.7.1.153]
Dmoj_GI17038: uncharacterized protein [K02649]
Dmoj_GI16753: uncharacterized protein [K06276; EC 2.7.11.1]
Dmoj_GI22655: uncharacterized protein [K04456; EC 2.7.11.1]
Dmoj_GI18266: uncharacterized protein, isoform E [K01110; EC 3.1.3.16, 3.1.3.48, 3.1.3.67]
Dmoj_GI22599: uncharacterized protein [K07827]
Dmoj_GI16572: uncharacterized protein [K07830]
Dmoj_GI15238: uncharacterized protein [K04368; EC 2.7.12.2]
Dmoj_GI18259: uncharacterized protein [K04371; EC 2.7.11.24]
Dmoj_GI24213: uncharacterized protein [K08268]
Dmoj_GI11523: uncharacterized protein, isoform
Dmoj_GI24168: uncharacterized protein [K07206]
Dmoj_GI11906: uncharacterized protein, isoform
Dmoj_GI24491: uncharacterized protein [K07208]
Dmoj_GI18090: uncharacterized protein [K07203; EC 2.7.11.1]
Dmoj_GI15823: uncharacterized protein [K08266]
Dmoj_GI12040: uncharacterized protein [K04688; EC 2.7.11.1]
Dmoj_GI17214: uncharacterized protein [K17606]
Dmoj_GI14963: uncharacterized protein [K04382; EC 3.1.3.16]
Dmoj_GI13651: uncharacterized protein [K08269; EC 2.7.11.1]
Dmoj_GI24887: uncharacterized protein [K08331]
Dmoj_GI14230: uncharacterized protein [K19730]
Dmoj_GI23775: uncharacterized protein, isoform
Dmoj_GI23798: uncharacterized protein, isoform
Dmoj_GI16769: uncharacterized protein, isoform
Dmoj_GI17552: uncharacterized protein, isoform
Dmoj_GI22579: uncharacterized protein [K22991]
Dmoj_GI19856: uncharacterized protein [K17907]
Dmoj_GI13929: uncharacterized protein, isoform
Dmoj_GI13664: uncharacterized protein, isoform
Dmoj_GI16205: uncharacterized protein [K07925]
Dmoj_GI18250: uncharacterized protein [K05410; EC 2.7.11.10]
Dmoj_GI10837: uncharacterized protein [K07874]
Dmoj_GI24512: uncharacterized protein [K16185]
Dmoj_GI20265: uncharacterized protein [K16186]
Dmoj_GI22066: uncharacterized protein, isoform
Dmoj_GI16329: uncharacterized protein [K07198; EC 2.7.11.31]
Dmoj_GI10635: uncharacterized protein, isoform
Dmoj_GI10636: uncharacterized protein [K04345; EC 2.7.11.11]
Dmoj_GI17571: uncharacterized protein [K04345; EC 2.7.11.11]
Dmoj_GI21641: uncharacterized protein, isoform

The pathway described above: Autophagy - animal - Drosophila mojavensis
KEGG pathway dmo04140
Class: Cellular Processes > Transport and catabolism

Autophagy (or macroautophagy) is a cellular catabolic pathway involving in protein degradation, organelle turnover, and non-selective breakdown of cytoplasmic components, which is evolutionarily conserved among eukaryotes and exquisitely regulated. This progress initiates with production of the autophagosome, a double-membrane intracellular structure of reticular origin that engulfs cytoplasmic contents and ultimately fuses with lysosomes for cargo degradation. Autophagy is regulated in response to extra- or intracellular stress and signals such as starvation, growth factor deprivation and ER stress. Constitutive level of autophagy plays an important role in cellular homeostasis and maintains quality control of essential cellular components.
